Organism: Pseudomonas mucidolens. Proteins placed by automatic annotation (unreviewed entries).

Member: phosphogluconate dehydratase (EC 4.2.1.12). Genes: edd (SAMN05216202_0423, A0A1H2LTQ3)
  6-phospho-D-gluconate = 2-dehydro-3-deoxy-6-phospho-D-gluconate + H2O [RHEA:17277]

Pathway: Entner-Doudoroff pathway (carbohydrate metabolism) in Pseudomonas mucidolens.
